Butanoate metabolism - Salmo trutta (river trout)
KEGG pathway stru00650
Organism: Salmo trutta (river trout) (Eukaryotes > Animals > Fishes > other Teleostei)
The steps and any description are KEGG's general ones. This genome's genes are matched to them by orthology.
Class: Metabolism > Carbohydrate metabolism

GABA (gamma-Aminobutyrate) shunt (module M00027, complete in this genome):
(1) L-Glutamate => 4-Aminobutanoate. L-Glutamate <=> 4-Aminobutanoate + CO2 (R00261, EC 4.1.1.15). Catalysed by glutamate decarboxylase: 115169436, 115156028, gad1a (115160749), 115157033, gad3 (115157035), 115157383, gad2 (115195687).
(2) 4-Aminobutanoate <=> Succinate semialdehyde. 4-Aminobutanoate + 2-Oxoglutarate <=> Succinate semialdehyde + L-Glutamate (R01648, EC 2.6.1.19). Catalysed by 4-aminobutyrate aminotransferase / (S)-3-amino-2-methylpropionate transaminase: 115171987, 115147392, 115208398.
(3) Succinate semialdehyde => Succinate. Succinate semialdehyde + NAD+ + H2O <=> Succinate + NADH + H+ (R00713, EC 1.2.1.24). Catalysed by succinate-semialdehyde dehydrogenase: aldh5a1 (115179688).

Ketone body biosynthesis, acetyl-CoA => acetoacetate/3-hydroxybutyrate/acetone (module M00088, partly present):
(1) Acetyl-CoA <=> Acetoacetyl-CoA. 2 Acetyl-CoA <=> CoA + Acetoacetyl-CoA (R00238, EC 2.3.1.9). Catalysed by acetyl-CoA C-acetyltransferase: acat2 (115175777), acat1 (115154376).
(2) Acetoacetyl-CoA + Acetyl-CoA => (S)-3-Hydroxy-3-methylglutaryl-CoA. (S)-3-Hydroxy-3-methylglutaryl-CoA + CoA <=> Acetyl-CoA + H2O + Acetoacetyl-CoA (R01978, EC 2.3.3.10). Catalysed by hydroxymethylglutaryl-CoA synthase: hmgcs1 (115160091).
(3) (S)-3-Hydroxy-3-methylglutaryl-CoA => Acetoacetate + Acetyl-CoA. (S)-3-Hydroxy-3-methylglutaryl-CoA <=> Acetyl-CoA + Acetoacetate (R01360, EC 4.1.3.4). Catalysed by hydroxymethylglutaryl-CoA lyase: 115153431, 115162442, 115172729, hmgcll1 (115201598).
(4) Acetoacetate <=> (R)-3-Hydroxybutanoate. (R)-3-Hydroxybutanoate + NAD+ <=> Acetoacetate + NADH + H+ (R01361, EC 1.1.1.30). Catalysed by 3-hydroxybutyrate dehydrogenase: bdh1 (115148940).
(5) From the product of step 3: Acetoacetate => Acetone. Reaction R01366. No gene is listed for this step.

Further reactions:
* Acetoacetate <=> Acetoacetyl-CoA. Succinyl-CoA + Acetoacetate <=> Succinate + Acetoacetyl-CoA (R00410, EC 2.8.3.5). Catalysed by 3-oxoacid CoA-transferase: oxct1a (115164178), 115200464, 115204033.
* Acetoacetate => Acetoacetyl-CoA. ATP + Acetoacetate + CoA <=> AMP + Diphosphate + Acetoacetyl-CoA (R01357, EC 6.2.1.16). Catalysed by acetoacetyl-CoA synthetase: aacs (115165003).
* Butanoyl-CoA => Crotonoyl-CoA. Butanoyl-CoA + FAD <=> FADH2 + Crotonoyl-CoA (R01175, EC 1.3.8.1). Catalysed by butyryl-CoA dehydrogenase: 115159775, 115203884.
* Butanoic acid => Butanoyl-CoA. ATP + Butanoic acid + CoA <=> AMP + Diphosphate + Butanoyl-CoA (R01176, EC 6.2.1.2). Catalysed by medium-chain acyl-CoA synthetase: acsm3 (115157455).
* Crotonoyl-CoA <=> (S)-3-Hydroxybutanoyl-CoA. (S)-3-Hydroxybutanoyl-CoA <=> Crotonoyl-CoA + H2O (R03026, EC 4.2.1.17). Catalysed by enoyl-CoA hydratase: echs1 (115194054); enoyl-CoA hydratase / 3-hydroxyacyl-CoA dehydrogenase / 3,2-trans-enoyl-CoA isomerase: ehhadh (115155396); enoyl-CoA hydratase / long-chain 3-hydroxyacyl-CoA dehydrogenase: 115162017, hadhab (115172268).
* (S)-3-Hydroxybutanoyl-CoA <=> Acetoacetyl-CoA. (S)-3-Hydroxybutanoyl-CoA + NAD+ <=> Acetoacetyl-CoA + NADH + H+ (R01975, EC 1.1.1.35). Catalysed by 3-hydroxyacyl-CoA dehydrogenase: 115191729, 115202298; enoyl-CoA hydratase / 3-hydroxyacyl-CoA dehydrogenase / 3,2-trans-enoyl-CoA isomerase: ehhadh.
* 2-Oxoglutarate => 2-Hydroxyglutarate. 2-Hydroxyglutarate + FAD <=> 2-Oxoglutarate + FADH2 (R03534, EC 1.1.99.2). Catalysed by 2-hydroxyglutarate dehydrogenase: l2hgdh (115172980).

Compounds on the reference map, across all species:
Pyruvate; Acetyl-CoA; L-Glutamate; 2-Oxoglutarate; Succinate; Succinyl-CoA; Fumarate; Methanol; Butanoyl-CoA; Acetoacetate; Acetone; Succinate semialdehyde; Butanoic acid; Acetoacetyl-CoA; 4-Aminobutanoate; (S)-3-Hydroxy-3-methylglutaryl-CoA; (R)-Malate; Diacetyl; (R)-Acetoin; Crotonoyl-CoA; 4-Hydroxybutanoic acid; (R)-3-Hydroxybutanoate; (S)-3-Hydroxybutanoyl-CoA; Maleic acid; Butanal; (S)-Acetoin; Propan-2-ol; Vinylacetyl-CoA; Glutaconyl-1-CoA; Butanoylphosphate; 2-Hydroxyglutarate; (R,R)-Butane-2,3-diol; (S,S)-Butane-2,3-diol; 2-Hydroxyglutaryl-CoA; (R)-3-Hydroxybutanoyl-CoA; (R)-3-((R)-3-Hydroxybutanoyloxy)butanoate; (S)-2-Acetolactate; 1-Butanol; Poly-beta-hydroxybutyrate; 3-Butynoate; 3-Butyn-1-al; 3-Butyn-1-ol; 4-Hydroxybutyryl-CoA; Methyl acetate; meso-2,3-Butanediol; Propane; Butane

Modules complete in this genome:
* GABA (gamma-Aminobutyrate) shunt (M00027)

Related pathways:
* Glycolysis / Gluconeogenesis; Citrate cycle (TCA cycle); Alanine, aspartate and glutamate metabolism; Arginine and proline metabolism; Pyruvate metabolism; Vitamin B6 metabolism
